Organism: Amblyomma triste. Proteins placed by automatic annotation (unreviewed entries).

Member: molybdopterin molybdotransferase (EC 2.10.1.1); molybdopterin adenylyltransferase (EC 2.7.7.75). Genes: A0A023GHF1
  adenylyl-molybdopterin + molybdate = Mo-molybdopterin + AMP + H(+) [RHEA:35047]
  molybdopterin + ATP + H(+) = adenylyl-molybdopterin + diphosphate [RHEA:31331]

Pathway: molybdopterin biosynthesis (cofactor biosynthesis) in Amblyomma triste.
